1-deoxy-D-xylulose 5-phosphate biosynthesis in Amphritea japonica ATCC BAA-1530

Class: Metabolic intermediate biosynthesis. Proteins placed by automatic annotation (unreviewed entries).

Sub-pathway: 1-deoxy-D-xylulose 5-phosphate from D-glyceraldehyde 3-phosphate and pyruvate
Step 1 of 1: 1-deoxy-D-xylulose-5-phosphate synthase (EC 2.2.1.7). Genes: dxs (AMJAP_0327, A0A7R6PB96)
  D-glyceraldehyde 3-phosphate + pyruvate + H(+) = 1-deoxy-D-xylulose 5-phosphate + CO2 [RHEA:12605]
